Organism: Sedimentitalea arenosa. Proteins placed by automatic annotation (unreviewed entries).

Sub-pathway: dimethylallyl diphosphate from (2E)-4-hydroxy-3-methylbutenyl diphosphate
Step 1 of 1: 4-hydroxy-3-methylbut-2-enyl diphosphate reductase (EC 1.17.7.4). Genes: ispH (JF290_14125, A0A8J7LT39)
  isopentenyl diphosphate + 2 oxidized [2Fe-2S]-[ferredoxin] + H2O = (2E)-4-hydroxy-3-methylbut-2-enyl diphosphate + 2 reduced [2Fe-2S]-[ferredoxin] + 2 H(+) [RHEA:24488]
  dimethylallyl diphosphate + 2 oxidized [2Fe-2S]-[ferredoxin] + H2O = (2E)-4-hydroxy-3-methylbut-2-enyl diphosphate + 2 reduced [2Fe-2S]-[ferredoxin] + 2 H(+) [RHEA:24825]

Sub-pathway: dimethylallyl diphosphate from isopentenyl diphosphate
Step 1 of 1: isopentenyl-diphosphate Delta-isomerase (EC 5.3.3.2). Genes: idi (JF290_01050, A0A8J7IJ02), idi (JF290_11000, A0A8J7JA94)
  isopentenyl diphosphate = dimethylallyl diphosphate [RHEA:23284]

Pathway: dimethylallyl diphosphate biosynthesis (isoprenoid biosynthesis) in Sedimentitalea arenosa.
